Citrate cycle (TCA cycle) - Falco rusticolus (gyrfalcon)
KEGG pathway frs00020
Organism: Falco rusticolus (gyrfalcon) (Eukaryotes > Animals > Birds > Falconiformes)
Genes are placed on KEGG's reference pathway by orthology. The organism may not use every step.
Only part of this genome's gene assignments is listed here.
Class: Metabolism > Carbohydrate metabolism

Citrate cycle, second carbon oxidation, 2-oxoglutarate => oxaloacetate (module M00011, complete in this genome)
(1) 2-Oxoglutarate + Enzyme N6-(lipoyl)lysine => [Dihydrolipoyllysine-residue succinyltransferase] S-succinyldihydrolipoyllysine. 2-Oxoglutarate + Thiamin diphosphate <=> 3-Carboxy-1-hydroxypropyl-ThPP + CO2 (R00621, EC 1.2.4.2). Catalysed by 2-oxoglutarate dehydrogenase E1 component: OGDH (119140330), OGDHL (119153882). Then: 3-Carboxy-1-hydroxypropyl-ThPP + Enzyme N6-(lipoyl)lysine <=> [Dihydrolipoyllysine-residue succinyltransferase] S-succinyldihydrolipoyllysine + Thiamin diphosphate (R03316, EC 1.2.4.2). Catalysed by 2-oxoglutarate dehydrogenase E1 component: OGDH, OGDHL. Alternatively: 2-Oxoglutarate + Enzyme N6-(lipoyl)lysine <=> [Dihydrolipoyllysine-residue succinyltransferase] S-succinyldihydrolipoyllysine + CO2 (R01700, EC 1.2.4.2). Catalysed by 2-oxoglutarate dehydrogenase E1 component: OGDH, OGDHL.
(2) [Dihydrolipoyllysine-residue succinyltransferase] S-succinyldihydrolipoyllysine <=> Succinyl-CoA + Enzyme N6-(dihydrolipoyl)lysine. Succinyl-CoA + Enzyme N6-(dihydrolipoyl)lysine <=> CoA + [Dihydrolipoyllysine-residue succinyltransferase] S-succinyldihydrolipoyllysine (R02570, EC 2.3.1.61). Catalysed by 2-oxoglutarate dehydrogenase E2 component (dihydrolipoamide succinyltransferase): DLST (119151078).
(3) Enzyme N6-(dihydrolipoyl)lysine <=> Enzyme N6-(lipoyl)lysine. Enzyme N6-(dihydrolipoyl)lysine + NAD+ <=> Enzyme N6-(lipoyl)lysine + NADH + H+ (R07618, EC 1.8.1.4). Catalysed by dihydrolipoyl dehydrogenase: DLD (119149375).
(4) Succinyl-CoA <=> Succinate. GTP + Succinate + CoA <=> GDP + Orthophosphate + Succinyl-CoA (R00432, EC 6.2.1.4). Catalysed by succinyl-CoA synthetase alpha subunit: SUCLG1 (119147995); succinyl-CoA synthetase beta subunit: SUCLA2 (119143885), SUCLG2 (119146141). Alternatively: ITP + Succinate + CoA <=> IDP + Orthophosphate + Succinyl-CoA (R00727, EC 6.2.1.4). Catalysed by succinyl-CoA synthetase alpha subunit: SUCLG1; succinyl-CoA synthetase beta subunit: SUCLA2, SUCLG2.
(5) Succinate <=> Fumarate. Quinone + Succinate <=> Hydroquinone + Fumarate (R02164, EC 1.3.5.1). Catalysed by succinate dehydrogenase (ubiquinone) cytochrome b560 subunit: SDHC (119159244).
(6) Fumarate <=> (S)-Malate. (S)-Malate <=> Fumarate + H2O (R01082, EC 4.2.1.2). Catalysed by fumarate hydratase, class II: FH (119144715).
(7) (S)-Malate <=> Oxaloacetate. (S)-Malate + NAD+ <=> Oxaloacetate + NADH + H+ (R00342, EC 1.1.1.37). Catalysed by malate dehydrogenase: MDH1 (119149898); malate dehydrogenase: MDH2 (119142260).

Citrate cycle, first carbon oxidation, oxaloacetate => 2-oxoglutarate (module M00010, complete in this genome)
(1) Oxaloacetate + Acetyl-CoA <=> Citrate. Reaction R00351.
(2) Citrate <=> Isocitrate. Citrate <=> cis-Aconitate + H2O (R01325, EC 4.2.1.3). Catalysed by aconitate hydratase: ACO1 (119141908), ACO2 (119149075). Then: Isocitrate <=> cis-Aconitate + H2O (R01900, EC 4.2.1.3). Catalysed by aconitate hydratase: ACO1, ACO2. Alternatively: Citrate <=> Isocitrate (R01324, EC 4.2.1.3). Catalysed by aconitate hydratase: ACO1, ACO2.
(3) Isocitrate => 2-Oxoglutarate. Isocitrate + NADP+ <=> Oxalosuccinate + NADPH + H+ (R01899, EC 1.1.1.42). Catalysed by isocitrate dehydrogenase: IDH2 (119151212), IDH1 (119152637). Then: Oxalosuccinate <=> 2-Oxoglutarate + CO2 (R00268, EC 1.1.1.42). Catalysed by isocitrate dehydrogenase: IDH2, IDH1. Alternatively: Isocitrate + NADP+ <=> 2-Oxoglutarate + CO2 + NADPH + H+ (R00267, EC 1.1.1.42). Catalysed by isocitrate dehydrogenase: IDH2, IDH1. Alternatively: Isocitrate + NAD+ <=> 2-Oxoglutarate + CO2 + NADH + H+ (R00709, EC 1.1.1.41). Catalysed by isocitrate dehydrogenase (NAD+): IDH3B (119148522), IDH3A (119151101).

Further reactions
* Pyruvate + Thiamin diphosphate => 2-(alpha-Hydroxyethyl)thiamine diphosphate. Pyruvate + Thiamin diphosphate <=> 2-(alpha-Hydroxyethyl)thiamine diphosphate + CO2 (R00014, EC 1.2.4.1). Catalysed by pyruvate dehydrogenase E1 component subunit beta: PDHB (119146458).
* 2-(alpha-Hydroxyethyl)thiamine diphosphate + Enzyme N6-(lipoyl)lysine <=> [Dihydrolipoyllysine-residue acetyltransferase] S-acetyldihydrolipoyllysine + Thiamin diphosphate (R03270, EC 1.2.4.1). Catalysed by pyruvate dehydrogenase E1 component subunit beta: PDHB.
* [Dihydrolipoyllysine-residue acetyltransferase] S-acetyldihydrolipoyllysine <=> Acetyl-CoA + Enzyme N6-(dihydrolipoyl)lysine. Acetyl-CoA + Enzyme N6-(dihydrolipoyl)lysine <=> CoA + [Dihydrolipoyllysine-residue acetyltransferase] S-acetyldihydrolipoyllysine (R02569, EC 2.3.1.12). Catalysed by pyruvate dehydrogenase E2 component (dihydrolipoyllysine-residue acetyltransferase): DLAT (119158323).
* Acetyl-CoA + Oxaloacetate <=> Citrate. ATP + Citrate + CoA <=> ADP + Orthophosphate + Acetyl-CoA + Oxaloacetate (R00352, EC 2.3.3.8). Catalysed by ATP citrate (pro-S)-lyase: ACLY (119158712).
* Oxaloacetate => Phosphoenolpyruvate. GTP + Oxaloacetate <=> GDP + Phosphoenolpyruvate + CO2 (R00431, EC 4.1.1.32). Catalysed by phosphoenolpyruvate carboxykinase (GTP): PCK1 (119154888).
* Oxaloacetate => Phosphoenolpyruvate. ITP + Oxaloacetate <=> IDP + Phosphoenolpyruvate + CO2 (R00726, EC 4.1.1.32). Catalysed by phosphoenolpyruvate carboxykinase (GTP): PCK1.

Modules complete in this genome
* Citrate cycle, first carbon oxidation, oxaloacetate => 2-oxoglutarate (M00010)
* Citrate cycle, second carbon oxidation, 2-oxoglutarate => oxaloacetate (M00011)
